Organism: Tricholaema leucomelas. Proteins placed by automatic annotation (unreviewed entries).

Member: aminocarboxymuconate-semialdehyde decarboxylase (EC 4.1.1.45). Genes: Acmsd (TRILEU_R00683, A0A852J806)
  (2Z,4Z)-2-amino-3-carboxymuconate 6-semialdehyde + H(+) = 2-aminomuconate 6-semialdehyde + CO2 [RHEA:16557]

Pathway: quinolate metabolism (secondary metabolite metabolism) in Tricholaema leucomelas.
